Reactions with no subsystem in Brettanomyces bruxellensis (part 8 of 17)
Subsystem of ecModel_batch_curated (Yeast-Species-GEMs, ec_Dekkera_bruxellensis_GEM), a genome-scale metabolic model of Brettanomyces bruxellensis. It holds 3295 reactions and 604 genes.

reaction | equation | compartment | EC | gene rule | PMID
draw_prot_A0A3F2Y451 | 179.13 prot_pool -> prot_A0A3F2Y451 | cytoplasm | - | A0A3F2Y451_DEKBR | -
draw_prot_A0A3F2Y461 | 57.1705 prot_pool -> prot_A0A3F2Y461 | cytoplasm | - | A0A3F2Y461_DEKBR | -
catalase (No1) | 2 hydrogen peroxide + 9.8155e-11 prot_A0A3F2Y461 -> 2 H2O + oxygen | cytoplasm | - | A0A3F2Y461_DEKBR | -
draw_prot_A0A3F2Y462 | 14.7241 prot_pool -> prot_A0A3F2Y462 | cytoplasm | - | A0A3F2Y462_DEKBR | -
draw_prot_A0A3F2Y476 | 127.105 prot_pool -> prot_A0A3F2Y476 | cytoplasm | - | A0A3F2Y476_DEKBR | -
draw_prot_A0A3F2Y4B7 | 67.9781 prot_pool -> prot_A0A3F2Y4B7 | cytoplasm | - | A0A3F2Y4B7_DEKBR | -
draw_prot_A0A3F2Y4D7 | 73.5606 prot_pool -> prot_A0A3F2Y4D7 | cytoplasm | - | A0A3F2Y4D7_DEKBR | -
draw_prot_A0A3F2Y4G7 | 32.6004 prot_pool -> prot_A0A3F2Y4G7 | cytoplasm | - | A0A3F2Y4G7_DEKBR | -
draw_prot_A0A3F2Y4H1 | 63.5883 prot_pool -> prot_A0A3F2Y4H1 | cytoplasm | - | A0A3F2Y4H1_DEKBR | -
draw_prot_A0A3F2Y4H8 | 109.411 prot_pool -> prot_A0A3F2Y4H8 | cytoplasm | - | A0A3F2Y4H8_DEKBR | -
draw_prot_A0A3F2Y4M2 | 27.8141 prot_pool -> prot_A0A3F2Y4M2 | cytoplasm | - | A0A3F2Y4M2_DEKBR | -
draw_prot_A0A3F2Y4N0 | 70.83 prot_pool -> prot_A0A3F2Y4N0 | cytoplasm | - | A0A3F2Y4N0_DEKBR | -
draw_prot_A0A3F2Y4N6 | 38.0986 prot_pool -> prot_A0A3F2Y4N6 | cytoplasm | - | HEM2 [A0A3F2Y4N6_DEKBR] | -
draw_prot_A0A3F2Y4P4 | 15.846 prot_pool -> prot_A0A3F2Y4P4 | cytoplasm | - | A0A3F2Y4P4_DEKBR | -
draw_prot_A0A3F2Y4Q4 | 54.1431 prot_pool -> prot_A0A3F2Y4Q4 | cytoplasm | - | A0A3F2Y4Q4_DEKBR | -
draw_prot_A0A3F2Y4R0 | 22.3411 prot_pool -> prot_A0A3F2Y4R0 | cytoplasm | - | A0A3F2Y4R0_DEKBR | -
draw_prot_A0A3F2Y4V4 | 27.6723 prot_pool -> prot_A0A3F2Y4V4 | cytoplasm | - | A0A3F2Y4V4_DEKBR | -
draw_prot_A0A3F2Y4X1 | 28.651 prot_pool -> prot_A0A3F2Y4X1 | cytoplasm | - | A0A3F2Y4X1_DEKBR | -
draw_prot_A0A3F2Y4X5 | 51.5714 prot_pool -> prot_A0A3F2Y4X5 | cytoplasm | - | A0A3F2Y4X5_DEKBR | -
draw_prot_A0A3F2Y503 | 73.8033 prot_pool -> prot_A0A3F2Y503 | cytoplasm | - | A0A3F2Y503_DEKBR | -
leukotriene A4 hydrolase (No1) | H2O + leukotriene A4 + 9.6417e-10 prot_A0A3F2Y503 -> (5S,6S)-di-HETE | cytoplasm | - | A0A3F2Y503_DEKBR | -
leukotriene A4 hydrolase (reversible) (No1) | (5S,6S)-di-HETE + 9.6417e-10 prot_A0A3F2Y503 -> H2O + leukotriene A4 | cytoplasm | - | A0A3F2Y503_DEKBR | -
leukotriene A4 hydrolase (No1) | H2O + leukotriene A4 + 9.6417e-10 prot_A0A3F2Y503 -> Delta(6)-trans,Delta(8)-cis-leukotriene B4 | cytoplasm | - | A0A3F2Y503_DEKBR | -
leukotriene A4 hydrolase (reversible) (No1) | Delta(6)-trans,Delta(8)-cis-leukotriene B4 + 9.6417e-10 prot_A0A3F2Y503 -> H2O + leukotriene A4 | cytoplasm | - | A0A3F2Y503_DEKBR | -
leukotriene A4 hydrolase (No1) | H2O + leukotriene A4 + 9.6417e-10 prot_A0A3F2Y503 -> leukotriene B4 | cytoplasm | - | A0A3F2Y503_DEKBR | -
leukotriene A4 hydrolase (reversible) (No1) | leukotriene B4 + 9.6417e-10 prot_A0A3F2Y503 -> H2O + leukotriene A4 | cytoplasm | - | A0A3F2Y503_DEKBR | -
leukotriene A4 hydrolase (No1) | H2O [nucleus] + leukotriene A4 [nucleus] + 9.6417e-10 prot_A0A3F2Y503 [cytoplasm] -> (5S,6S)-di-HETE [nucleus] | several | - | A0A3F2Y503_DEKBR | -
leukotriene A4 hydrolase (reversible) (No1) | (5S,6S)-di-HETE [nucleus] + 9.6417e-10 prot_A0A3F2Y503 [cytoplasm] -> H2O [nucleus] + leukotriene A4 [nucleus] | several | - | A0A3F2Y503_DEKBR | -
leukotriene A4 hydrolase (No1) | H2O [nucleus] + leukotriene A4 [nucleus] + 9.6417e-10 prot_A0A3F2Y503 [cytoplasm] -> Delta(6)-trans,Delta(8)-cis-leukotriene B4 [nucleus] | several | - | A0A3F2Y503_DEKBR | -
leukotriene A4 hydrolase (reversible) (No1) | Delta(6)-trans,Delta(8)-cis-leukotriene B4 [nucleus] + 9.6417e-10 prot_A0A3F2Y503 [cytoplasm] -> H2O [nucleus] + leukotriene A4 [nucleus] | several | - | A0A3F2Y503_DEKBR | -
leukotriene A4 hydrolase (No1) | H2O [nucleus] + leukotriene A4 [nucleus] + 9.6417e-10 prot_A0A3F2Y503 [cytoplasm] -> leukotriene B4 [nucleus] | several | - | A0A3F2Y503_DEKBR | -
leukotriene A4 hydrolase (reversible) (No1) | leukotriene B4 [nucleus] + 9.6417e-10 prot_A0A3F2Y503 [cytoplasm] -> H2O [nucleus] + leukotriene A4 [nucleus] | several | - | A0A3F2Y503_DEKBR | -
draw_prot_A0A3F2Y506 | 28.6668 prot_pool -> prot_A0A3F2Y506 | cytoplasm | - | A0A3F2Y506_DEKBR | -
draw_prot_A0A3F2Y508 | 31.6785 prot_pool -> prot_A0A3F2Y508 | cytoplasm | - | A0A3F2Y508_DEKBR | -
draw_prot_A0A3F2Y520 | 34.0104 prot_pool -> prot_A0A3F2Y520 | cytoplasm | - | A0A3F2Y520_DEKBR | -
draw_prot_A0A3F2Y544 | 40.4785 prot_pool -> prot_A0A3F2Y544 | cytoplasm | - | A0A3F2Y544_DEKBR | -
draw_prot_A0A3F2Y549 | 52.8875 prot_pool -> prot_A0A3F2Y549 | cytoplasm | - | A0A3F2Y549_DEKBR | -
draw_prot_A0A3F2Y558 | 62.0126 prot_pool -> prot_A0A3F2Y558 | cytoplasm | - | A0A3F2Y558_DEKBR | -
draw_prot_A0A3F2Y564 | 70.0621 prot_pool -> prot_A0A3F2Y564 | cytoplasm | - | A0A3F2Y564_DEKBR | -
Triphosphate phosphohydrolase (No2) | 1.8057e-09 prot_A0A3F2Y564 + pmet_r_4403 -> diphosphate + phosphate | cytoplasm | - | A0A3F2Y564_DEKBR | -
draw_prot_A0A3F2Y588 | 12.7962 prot_pool -> prot_A0A3F2Y588 | cytoplasm | - | A0A3F2Y588_DEKBR | -
draw_prot_A0A3F2Y5A0 | 34.0621 prot_pool -> prot_A0A3F2Y5A0 | cytoplasm | - | A0A3F2Y5A0_DEKBR | -
draw_prot_A0A3F2Y5B3 | 88.6002 prot_pool -> prot_A0A3F2Y5B3 | cytoplasm | - | A0A3F2Y5B3_DEKBR | -
draw_prot_A0A3F2Y5B6 | 34.5606 prot_pool -> prot_A0A3F2Y5B6 | cytoplasm | - | A0A3F2Y5B6_DEKBR | -
draw_prot_A0A3F2Y5D6 | 25.67 prot_pool -> prot_A0A3F2Y5D6 | cytoplasm | - | A0A3F2Y5D6_DEKBR | -
draw_prot_A0A3F2Y5E2 | 26.7317 prot_pool -> prot_A0A3F2Y5E2 | cytoplasm | - | A0A3F2Y5E2_DEKBR | -
draw_prot_A0A3F2Y5F6 | 41.2439 prot_pool -> prot_A0A3F2Y5F6 | cytoplasm | - | A0A3F2Y5F6_DEKBR | -
draw_prot_A0A3F2Y5H0 | 190.422 prot_pool -> prot_A0A3F2Y5H0 | cytoplasm | - | A0A3F2Y5H0_DEKBR | -
draw_prot_A0A3F2Y5I7 | 56.4602 prot_pool -> prot_A0A3F2Y5I7 | cytoplasm | - | A0A3F2Y5I7_DEKBR | -
draw_prot_A0A3F2Y5K2 | 90.6682 prot_pool -> prot_A0A3F2Y5K2 | cytoplasm | - | A0A3F2Y5K2_DEKBR | -
draw_prot_A0A3F2Y5M0 | 39.2958 prot_pool -> prot_A0A3F2Y5M0 | cytoplasm | - | A0A3F2Y5M0_DEKBR | -
draw_prot_A0A3F2Y5Q6 | 33.2433 prot_pool -> prot_A0A3F2Y5Q6 | cytoplasm | - | A0A3F2Y5Q6_DEKBR | -
draw_prot_A0A3F2Y5R0 | 109.263 prot_pool -> prot_A0A3F2Y5R0 | cytoplasm | - | A0A3F2Y5R0_DEKBR | -
draw_prot_A0A3F2Y5R6 | 47.839 prot_pool -> prot_A0A3F2Y5R6 | cytoplasm | - | A0A3F2Y5R6_DEKBR | -
draw_prot_A0A3F2Y5R9 | 98.5506 prot_pool -> prot_A0A3F2Y5R9 | cytoplasm | - | A0A3F2Y5R9_DEKBR | -
draw_prot_A0A3F2Y5S9 | 41.0507 prot_pool -> prot_A0A3F2Y5S9 | cytoplasm | - | A0A3F2Y5S9_DEKBR | -
draw_prot_A0A3F2Y5U3 | 53.0947 prot_pool -> prot_A0A3F2Y5U3 | cytoplasm | - | A0A3F2Y5U3_DEKBR | -
draw_prot_A0A3F2Y5V1 | 48.5938 prot_pool -> prot_A0A3F2Y5V1 | cytoplasm | - | CAR2 [A0A3F2Y5V1_DEKBR] | -
draw_prot_A0A3F2Y5V4 | 20.2991 prot_pool -> prot_A0A3F2Y5V4 | cytoplasm | - | A0A3F2Y5V4_DEKBR | -
draw_prot_A0A3F2Y5Y1 | 95.2072 prot_pool -> prot_A0A3F2Y5Y1 | cytoplasm | - | A0A3F2Y5Y1_DEKBR | -
draw_prot_A0A3F2Y625 | 46.8414 prot_pool -> prot_A0A3F2Y625 | cytoplasm | - | A0A3F2Y625_DEKBR | -
draw_prot_A0A3F2Y6B9 | 41.6063 prot_pool -> prot_A0A3F2Y6B9 | cytoplasm | - | A0A3F2Y6B9_DEKBR | -
draw_prot_A0A3F2Y6C7 | 21.2188 prot_pool -> prot_A0A3F2Y6C7 | cytoplasm | - | A0A3F2Y6C7_DEKBR | -
draw_prot_A0A3F2Y6D2 | 14.4915 prot_pool -> prot_A0A3F2Y6D2 | cytoplasm | - | A0A3F2Y6D2_DEKBR | -
draw_prot_A0A3F2Y6E2 | 82.3351 prot_pool -> prot_A0A3F2Y6E2 | cytoplasm | - | A0A3F2Y6E2_DEKBR | -
draw_prot_A0A3F2Y6J9 | 34.6586 prot_pool -> prot_A0A3F2Y6J9 | cytoplasm | - | A0A3F2Y6J9_DEKBR | -
draw_prot_A0A3F2Y6K5 | 17.0949 prot_pool -> prot_A0A3F2Y6K5 | cytoplasm | - | A0A3F2Y6K5_DEKBR | -
draw_prot_A0A3F2Y6L2 | 62.4629 prot_pool -> prot_A0A3F2Y6L2 | cytoplasm | - | A0A3F2Y6L2_DEKBR | -
draw_prot_A0A3F2Y6P3 | 88.6681 prot_pool -> prot_A0A3F2Y6P3 | cytoplasm | - | A0A3F2Y6P3_DEKBR | -
draw_prot_A0A3F2Y6Q2 | 171.19 prot_pool -> prot_A0A3F2Y6Q2 | cytoplasm | - | A0A3F2Y6Q2_DEKBR | -
draw_prot_A0A3F2Y6Q5 | 16.7583 prot_pool -> prot_A0A3F2Y6Q5 | cytoplasm | - | A0A3F2Y6Q5_DEKBR | -
draw_prot_A0A3F2Y6R5 | 30.5314 prot_pool -> prot_A0A3F2Y6R5 | cytoplasm | - | A0A3F2Y6R5_DEKBR | -
draw_prot_A0A3F2Y6V6 | 37.409 prot_pool -> prot_A0A3F2Y6V6 | cytoplasm | - | A0A3F2Y6V6_DEKBR | -
draw_prot_A0A3F2Y6V8 | 54.3977 prot_pool -> prot_A0A3F2Y6V8 | cytoplasm | - | A0A3F2Y6V8_DEKBR | -
draw_prot_A0A3F2Y705 | 42.8429 prot_pool -> prot_A0A3F2Y705 | cytoplasm | - | A0A3F2Y705_DEKBR | -
draw_prot_A0A3F2Y710 | 73.5685 prot_pool -> prot_A0A3F2Y710 | cytoplasm | - | A0A3F2Y710_DEKBR | -
draw_prot_A0A3F2Y712 | 88.5062 prot_pool -> prot_A0A3F2Y712 | cytoplasm | - | A0A3F2Y712_DEKBR | -
draw_prot_A0A3F2Y719 | 108.315 prot_pool -> prot_A0A3F2Y719 | cytoplasm | - | A0A3F2Y719_DEKBR | -
draw_prot_A0A3F2Y730 | 52.3852 prot_pool -> prot_A0A3F2Y730 | cytoplasm | - | A0A3F2Y730_DEKBR | -
draw_prot_A0A3F2Y746 | 61.4519 prot_pool -> prot_A0A3F2Y746 | cytoplasm | - | A0A3F2Y746_DEKBR | -
draw_prot_A0A3F2Y747 | 25.9013 prot_pool -> prot_A0A3F2Y747 | cytoplasm | - | A0A3F2Y747_DEKBR | -
draw_prot_A0A3F2Y760 | 23.8817 prot_pool -> prot_A0A3F2Y760 | cytoplasm | - | A0A3F2Y760_DEKBR | -
draw_prot_A0A3F2Y787 | 31.5527 prot_pool -> prot_A0A3F2Y787 | cytoplasm | - | ATP3 [A0A3F2Y787_DEKBR] | -
draw_prot_A0A3F2Y7B1 | 35.8148 prot_pool -> prot_A0A3F2Y7B1 | cytoplasm | - | A0A3F2Y7B1_DEKBR | -
draw_prot_A0A3F2Y7C0 | 78.0441 prot_pool -> prot_A0A3F2Y7C0 | cytoplasm | - | A0A3F2Y7C0_DEKBR | -
draw_prot_A0A3F2Y7C2 | 129.549 prot_pool -> prot_A0A3F2Y7C2 | cytoplasm | - | A0A3F2Y7C2_DEKBR | -
draw_prot_A0A3F2Y7C5 | 24.3065 prot_pool -> prot_A0A3F2Y7C5 | cytoplasm | - | A0A3F2Y7C5_DEKBR | -
draw_prot_A0A3F2Y7D9 | 41.5929 prot_pool -> prot_A0A3F2Y7D9 | cytoplasm | - | A0A3F2Y7D9_DEKBR | -
Triphosphate phosphohydrolase (No1) | 1.8057e-09 prot_A0A3F2Y7D9 + pmet_r_4403 -> diphosphate + phosphate | cytoplasm | - | A0A3F2Y7D9_DEKBR | -
draw_prot_A0A3F2Y7F7 | 25.874 prot_pool -> prot_A0A3F2Y7F7 | cytoplasm | - | A0A3F2Y7F7_DEKBR | -
draw_prot_A0A3F2Y7F9 | 26.7792 prot_pool -> prot_A0A3F2Y7F9 | cytoplasm | - | TPI1 [A0A3F2Y7F9_DEKBR] | -
draw_prot_A0A3F2Y7H1 | 21.0685 prot_pool -> prot_A0A3F2Y7H1 | cytoplasm | - | A0A3F2Y7H1_DEKBR | -
draw_prot_A0A3F2Y7K4 | 37.7613 prot_pool -> prot_A0A3F2Y7K4 | cytoplasm | - | A0A3F2Y7K4_DEKBR | -
draw_prot_A0A3F2Y7N4 | 46.1877 prot_pool -> prot_A0A3F2Y7N4 | cytoplasm | - | A0A3F2Y7N4_DEKBR | -
draw_prot_A0A3F2Y7P5 | 14.3365 prot_pool -> prot_A0A3F2Y7P5 | cytoplasm | - | A0A3F2Y7P5_DEKBR | -
draw_prot_A0A3F2Y7Q2 | 76.2222 prot_pool -> prot_A0A3F2Y7Q2 | cytoplasm | - | A0A3F2Y7Q2_DEKBR | -
draw_prot_A0A3F2Y7R2 | 73.6897 prot_pool -> prot_A0A3F2Y7R2 | cytoplasm | - | A0A3F2Y7R2_DEKBR | -
draw_prot_A0A3F2Y7R7 | 44.6496 prot_pool -> prot_A0A3F2Y7R7 | cytoplasm | - | A0A3F2Y7R7_DEKBR | -
draw_prot_A0A3F2Y7T9 | 35.2161 prot_pool -> prot_A0A3F2Y7T9 | cytoplasm | - | A0A3F2Y7T9_DEKBR | -
draw_prot_A0A3F2Y807 | 43.6093 prot_pool -> prot_A0A3F2Y807 | cytoplasm | - | A0A3F2Y807_DEKBR | -
draw_prot_A0A3F2Y810 | 48.3783 prot_pool -> prot_A0A3F2Y810 | cytoplasm | - | A0A3F2Y810_DEKBR | -
draw_prot_A0A3F2Y857 | 62.8631 prot_pool -> prot_A0A3F2Y857 | cytoplasm | - | A0A3F2Y857_DEKBR | -
draw_prot_A0A3F2Y877 | 29.175 prot_pool -> prot_A0A3F2Y877 | cytoplasm | - | A0A3F2Y877_DEKBR | -
draw_prot_A0A3F2Y878 | 75.3653 prot_pool -> prot_A0A3F2Y878 | cytoplasm | - | A0A3F2Y878_DEKBR | -
draw_prot_A0A3F2Y880 | 16.8005 prot_pool -> prot_A0A3F2Y880 | cytoplasm | - | A0A3F2Y880_DEKBR | -
draw_prot_A0A3F2Y8B1 | 43.035 prot_pool -> prot_A0A3F2Y8B1 | cytoplasm | - | A0A3F2Y8B1_DEKBR | -
draw_prot_A0A3F2Y8B6 | 20.8381 prot_pool -> prot_A0A3F2Y8B6 | cytoplasm | - | A0A3F2Y8B6_DEKBR | -
ATP:D-Gluconate 6-phosphotransferase (No1) | ATP + D-gluconate + 2.924e-05 prot_A0A3F2Y8B6 -> 6-phospho-D-gluconate + ADP + H+ | cytoplasm | - | A0A3F2Y8B6_DEKBR | -
ATP:D-Gluconate 6-phosphotransferase | 6-phospho-D-gluconate + ADP + H+ -> ATP + D-gluconate | cytoplasm | 2.7.1.12 | - | -
6-phosphogluconate phosphatase | 6-phospho-D-gluconate -> phosphate + D-gluconate | cytoplasm | 3.1.3.-, 3.1.3.2, 3.1.3.29 | - | -
6-Phospho-D-gluconate transport in/out via proton symport (reversible) | 6-phospho-D-gluconate [cytoplasm] + H+ [cytoplasm] -> H+ [extracellular] + 6-phospho-D-gluconate [extracellular] | several | - | - | -
6-Phospho-D-gluconate transport in/out via proton symport | H+ [extracellular] + 6-phospho-D-gluconate [extracellular] -> 6-phospho-D-gluconate [cytoplasm] + H+ [cytoplasm] | several | - | - | -
draw_prot_A0A3F2Y8G2 | 50.8243 prot_pool -> prot_A0A3F2Y8G2 | cytoplasm | - | A0A3F2Y8G2_DEKBR | -
draw_prot_A0A3F2Y8I2 | 53.9745 prot_pool -> prot_A0A3F2Y8I2 | cytoplasm | - | A0A3F2Y8I2_DEKBR | -
draw_prot_A0A3F2Y8I8 | 68.9003 prot_pool -> prot_A0A3F2Y8I8 | cytoplasm | - | A0A3F2Y8I8_DEKBR | -
draw_prot_A0A3F2Y8J1 | 33.2945 prot_pool -> prot_A0A3F2Y8J1 | cytoplasm | - | A0A3F2Y8J1_DEKBR | -
draw_prot_A0A3F2Y8Q3 | 112.52 prot_pool -> prot_A0A3F2Y8Q3 | cytoplasm | - | A0A3F2Y8Q3_DEKBR | -
draw_prot_A0A3F2Y8S2 | 52.2685 prot_pool -> prot_A0A3F2Y8S2 | cytoplasm | - | A0A3F2Y8S2_DEKBR | -
draw_prot_A0A3F2Y8T2 | 152.151 prot_pool -> prot_A0A3F2Y8T2 | cytoplasm | - | A0A3F2Y8T2_DEKBR | -
draw_prot_A0A3F2Y8T5 | 55.2168 prot_pool -> prot_A0A3F2Y8T5 | cytoplasm | - | A0A3F2Y8T5_DEKBR | -
draw_prot_A0A3F2Y8U3 | 57.6572 prot_pool -> prot_A0A3F2Y8U3 | cytoplasm | - | A0A3F2Y8U3_DEKBR | -
3-Hydroxy-2-methylpropanoyl-CoA hydrolase (No1) | H2O [mitochondrion] + 3-hydroxy-2-methylpropanoyl-CoA [mitochondrion] + 1.0443e-06 prot_A0A3F2Y8U3 [cytoplasm] -> CoA [mitochondrion] + H+ [mitochondrion] + 3-hydroxy-2-methylpropanoate [mitochondrion] | several | - | A0A3F2Y8U3_DEKBR | -
3-Hydroxy-2-methylpropanoyl-CoA hydrolase (reversible) (No1) | CoA [mitochondrion] + H+ [mitochondrion] + 3-hydroxy-2-methylpropanoate [mitochondrion] + 1.0443e-06 prot_A0A3F2Y8U3 [cytoplasm] -> H2O [mitochondrion] + 3-hydroxy-2-methylpropanoyl-CoA [mitochondrion] | several | - | A0A3F2Y8U3_DEKBR | -
draw_prot_A0A3F2Y8U7 | 32.632 prot_pool -> prot_A0A3F2Y8U7 | cytoplasm | - | A0A3F2Y8U7_DEKBR | -
draw_prot_A0A3F2Y8X6 | 78.4302 prot_pool -> prot_A0A3F2Y8X6 | cytoplasm | - | A0A3F2Y8X6_DEKBR | -
draw_prot_A0A3F2Y8Z5 | 57.5807 prot_pool -> prot_A0A3F2Y8Z5 | cytoplasm | - | A0A3F2Y8Z5_DEKBR | -
draw_prot_A0A3F2Y913 | 62.2361 prot_pool -> prot_A0A3F2Y913 | cytoplasm | - | A0A3F2Y913_DEKBR | -
draw_prot_A0A3F2Y924 | 54.1141 prot_pool -> prot_A0A3F2Y924 | cytoplasm | - | A0A3F2Y924_DEKBR | -
draw_prot_A0A3F2Y948 | 44.9121 prot_pool -> prot_A0A3F2Y948 | cytoplasm | - | A0A3F2Y948_DEKBR | -
draw_prot_A0A3F2Y972 | 32.1088 prot_pool -> prot_A0A3F2Y972 | cytoplasm | - | A0A3F2Y972_DEKBR | -
draw_prot_A0A3F2Y973 | 55.9678 prot_pool -> prot_A0A3F2Y973 | cytoplasm | - | A0A3F2Y973_DEKBR | -
draw_prot_A0A3F2Y990 | 28.6063 prot_pool -> prot_A0A3F2Y990 | cytoplasm | - | A0A3F2Y990_DEKBR | -
draw_prot_A0A3F2Y993 | 52.8055 prot_pool -> prot_A0A3F2Y993 | cytoplasm | - | A0A3F2Y993_DEKBR | -
draw_prot_A0A3F2Y9B6 | 38.7488 prot_pool -> prot_A0A3F2Y9B6 | cytoplasm | - | A0A3F2Y9B6_DEKBR | -
draw_prot_A0A3F2Y9C9 | 74.7052 prot_pool -> prot_A0A3F2Y9C9 | cytoplasm | - | A0A3F2Y9C9_DEKBR | -
draw_prot_A0A3F2Y9F5 | 25.4316 prot_pool -> prot_A0A3F2Y9F5 | cytoplasm | - | A0A3F2Y9F5_DEKBR | -
superoxide:superoxide oxidoreductase (No1) | 2 H+ [mitochondrion] + 2 superoxide [mitochondrion] + 2.7778e-09 prot_A0A3F2Y9F5 [cytoplasm] -> hydrogen peroxide [mitochondrion] + oxygen [mitochondrion] | several | - | A0A3F2Y9F5_DEKBR | -
superoxide:superoxide oxidoreductase (reversible) (No1) | hydrogen peroxide [mitochondrion] + oxygen [mitochondrion] + 2.7778e-09 prot_A0A3F2Y9F5 [cytoplasm] -> 2 H+ [mitochondrion] + 2 superoxide [mitochondrion] | several | - | A0A3F2Y9F5_DEKBR | -
draw_prot_A0A3F2Y9F7 | 185.664 prot_pool -> prot_A0A3F2Y9F7 | cytoplasm | - | A0A3F2Y9F7_DEKBR | -
phosphatidyl-L-serine (1-16:0, 2-16:1) transport, ER membrane-Golgi membrane (No2) | pmet_r_3813 [endoplasmic reticulum membrane] + 3.5162e-11 prot_A0A3F2Y9F7 [cytoplasm] -> phosphatidyl-L-serine (1-16:0, 2-16:1) [Golgi membrane] | several | - | A0A3F2Y9F7_DEKBR | -
phosphatidyl-L-serine (1-16:0, 2-16:1) transport, ER membrane-Golgi membrane (reversible) (arm) | phosphatidyl-L-serine (1-16:0, 2-16:1) -> pmet_r_3813_REV | Golgi membrane | - | A0A3F2Y9U2_DEKBR or A0A3F2Y9F7_DEKBR | -
phosphatidyl-L-serine (1-16:0, 2-16:1) transport, ER membrane-Golgi membrane (reversible) (No1) | 3.5162e-11 prot_A0A3F2Y9U2 [cytoplasm] + pmet_r_3813_REV [Golgi membrane] -> phosphatidyl-L-serine (1-16:0, 2-16:1) [endoplasmic reticulum membrane] | several | - | A0A3F2Y9U2_DEKBR | -
phosphatidyl-L-serine (1-16:0, 2-16:1) [endoplasmic reticulum membrane] SLIME rxn | phosphatidyl-L-serine (1-16:0, 2-16:1) [endoplasmic reticulum membrane] -> 0.733964 phosphatidyl-L-serine backbone [endoplasmic reticulum membrane] + 0.256429 C16:0 chain [cytoplasm] + 0.254413 C16:1 chain [cytoplasm] | several | - | - | -
phosphatidyl-L-serine transport, ER membrane-cytoplasm | phosphatidyl-L-serine backbone [endoplasmic reticulum membrane] -> phosphatidyl-L-serine backbone [cytoplasm] | several | - | - | -
phosphatidyl-L-serine transport, ER membrane-cytoplasm (reversible) | phosphatidyl-L-serine backbone [cytoplasm] -> phosphatidyl-L-serine backbone [endoplasmic reticulum membrane] | several | - | - | -
phosphatidyl-L-serine (1-16:0, 2-16:1) transport, ER membrane-mitochondrial membrane | phosphatidyl-L-serine (1-16:0, 2-16:1) [endoplasmic reticulum membrane] -> phosphatidyl-L-serine (1-16:0, 2-16:1) [mitochondrial membrane] | several | - | - | -
phosphatidyl-L-serine (1-16:0, 2-16:1) transport, ER membrane-mitochondrial membrane (reversible) | phosphatidyl-L-serine (1-16:0, 2-16:1) [mitochondrial membrane] -> phosphatidyl-L-serine (1-16:0, 2-16:1) [endoplasmic reticulum membrane] | several | - | - | -
phosphatidyl-L-serine (1-16:0, 2-16:1) transport, ER membrane-vacuolar membrane | phosphatidyl-L-serine (1-16:0, 2-16:1) [endoplasmic reticulum membrane] -> phosphatidyl-L-serine (1-16:0, 2-16:1) [vacuolar membrane] | several | - | - | -
phosphatidyl-L-serine (1-16:0, 2-16:1) transport, ER membrane-vacuolar membrane (reversible) | phosphatidyl-L-serine (1-16:0, 2-16:1) [vacuolar membrane] -> phosphatidyl-L-serine (1-16:0, 2-16:1) [endoplasmic reticulum membrane] | several | - | - | -
phosphatidyl-L-serine (1-16:0, 2-16:1) transport, ER membrane-Golgi membrane (arm) | phosphatidyl-L-serine (1-16:0, 2-16:1) -> pmet_r_3813 | endoplasmic reticulum membrane | - | A0A3F2Y9U2_DEKBR or A0A3F2Y9F7_DEKBR | -
phosphatidyl-L-serine (1-16:0, 2-16:1) transport, ER membrane-Golgi membrane (No1) | pmet_r_3813 [endoplasmic reticulum membrane] + 3.5162e-11 prot_A0A3F2Y9U2 [cytoplasm] -> phosphatidyl-L-serine (1-16:0, 2-16:1) [Golgi membrane] | several | - | A0A3F2Y9U2_DEKBR | -
phosphatidyl-L-serine (1-16:0, 2-16:1) transport, ER membrane-cell envelope (No1) | phosphatidyl-L-serine (1-16:0, 2-16:1) [endoplasmic reticulum membrane] + 3.5162e-11 prot_A0A3F2Y9U2 [cytoplasm] -> phosphatidyl-L-serine (1-16:0, 2-16:1) [cell envelope] | several | - | A0A3F2Y9U2_DEKBR | -
phosphatidyl-L-serine (1-16:0, 2-16:1) transport, ER membrane-cell envelope (reversible) (No1) | phosphatidyl-L-serine (1-16:0, 2-16:1) [cell envelope] + 3.5162e-11 prot_A0A3F2Y9U2 [cytoplasm] -> phosphatidyl-L-serine (1-16:0, 2-16:1) [endoplasmic reticulum membrane] | several | - | A0A3F2Y9U2_DEKBR | -
phosphatidyl-L-serine (1-16:0, 2-16:1) transport, ER membrane-Golgi membrane (reversible) (No2) | 3.5162e-11 prot_A0A3F2Y9F7 [cytoplasm] + pmet_r_3813_REV [Golgi membrane] -> phosphatidyl-L-serine (1-16:0, 2-16:1) [endoplasmic reticulum membrane] | several | - | A0A3F2Y9F7_DEKBR | -
phosphatidyl-L-serine (1-16:1, 2-16:1) transport, ER membrane-Golgi membrane (No2) | 3.5162e-11 prot_A0A3F2Y9F7 [cytoplasm] + pmet_r_3814 [endoplasmic reticulum membrane] -> phosphatidyl-L-serine (1-16:1, 2-16:1) [Golgi membrane] | several | - | A0A3F2Y9F7_DEKBR | -
phosphatidyl-L-serine (1-16:1, 2-16:1) transport, ER membrane-Golgi membrane (reversible) (arm) | phosphatidyl-L-serine (1-16:1, 2-16:1) -> pmet_r_3814_REV | Golgi membrane | - | A0A3F2Y9U2_DEKBR or A0A3F2Y9F7_DEKBR | -
phosphatidyl-L-serine (1-16:1, 2-16:1) transport, ER membrane-Golgi membrane (reversible) (No1) | 3.5162e-11 prot_A0A3F2Y9U2 [cytoplasm] + pmet_r_3814_REV [Golgi membrane] -> phosphatidyl-L-serine (1-16:1, 2-16:1) [endoplasmic reticulum membrane] | several | - | A0A3F2Y9U2_DEKBR | -
phosphatidyl-L-serine (1-16:1, 2-16:1) [endoplasmic reticulum membrane] SLIME rxn | phosphatidyl-L-serine (1-16:1, 2-16:1) [endoplasmic reticulum membrane] -> 0.731948 phosphatidyl-L-serine backbone [endoplasmic reticulum membrane] + 0.508826 C16:1 chain [cytoplasm] | several | - | - | -
phosphatidyl-L-serine (1-16:1, 2-16:1) transport, ER membrane-mitochondrial membrane | phosphatidyl-L-serine (1-16:1, 2-16:1) [endoplasmic reticulum membrane] -> phosphatidyl-L-serine (1-16:1, 2-16:1) [mitochondrial membrane] | several | - | - | -
phosphatidyl-L-serine (1-16:1, 2-16:1) transport, ER membrane-mitochondrial membrane (reversible) | phosphatidyl-L-serine (1-16:1, 2-16:1) [mitochondrial membrane] -> phosphatidyl-L-serine (1-16:1, 2-16:1) [endoplasmic reticulum membrane] | several | - | - | -
phosphatidyl-L-serine (1-16:1, 2-16:1) transport, ER membrane-vacuolar membrane | phosphatidyl-L-serine (1-16:1, 2-16:1) [endoplasmic reticulum membrane] -> phosphatidyl-L-serine (1-16:1, 2-16:1) [vacuolar membrane] | several | - | - | -
phosphatidyl-L-serine (1-16:1, 2-16:1) transport, ER membrane-vacuolar membrane (reversible) | phosphatidyl-L-serine (1-16:1, 2-16:1) [vacuolar membrane] -> phosphatidyl-L-serine (1-16:1, 2-16:1) [endoplasmic reticulum membrane] | several | - | - | -
phosphatidyl-L-serine (1-16:1, 2-16:1) transport, ER membrane-Golgi membrane (arm) | phosphatidyl-L-serine (1-16:1, 2-16:1) -> pmet_r_3814 | endoplasmic reticulum membrane | - | A0A3F2Y9U2_DEKBR or A0A3F2Y9F7_DEKBR | -
phosphatidyl-L-serine (1-16:1, 2-16:1) transport, ER membrane-Golgi membrane (No1) | 3.5162e-11 prot_A0A3F2Y9U2 [cytoplasm] + pmet_r_3814 [endoplasmic reticulum membrane] -> phosphatidyl-L-serine (1-16:1, 2-16:1) [Golgi membrane] | several | - | A0A3F2Y9U2_DEKBR | -
phosphatidyl-L-serine (1-16:1, 2-16:1) transport, ER membrane-cell envelope (No1) | phosphatidyl-L-serine (1-16:1, 2-16:1) [endoplasmic reticulum membrane] + 3.5162e-11 prot_A0A3F2Y9U2 [cytoplasm] -> phosphatidyl-L-serine (1-16:1, 2-16:1) [cell envelope] | several | - | A0A3F2Y9U2_DEKBR | -
phosphatidyl-L-serine (1-16:1, 2-16:1) transport, ER membrane-cell envelope (reversible) (No1) | phosphatidyl-L-serine (1-16:1, 2-16:1) [cell envelope] + 3.5162e-11 prot_A0A3F2Y9U2 [cytoplasm] -> phosphatidyl-L-serine (1-16:1, 2-16:1) [endoplasmic reticulum membrane] | several | - | A0A3F2Y9U2_DEKBR | -
phosphatidyl-L-serine (1-16:1, 2-16:1) transport, ER membrane-Golgi membrane (reversible) (No2) | 3.5162e-11 prot_A0A3F2Y9F7 [cytoplasm] + pmet_r_3814_REV [Golgi membrane] -> phosphatidyl-L-serine (1-16:1, 2-16:1) [endoplasmic reticulum membrane] | several | - | A0A3F2Y9F7_DEKBR | -
phosphatidyl-L-serine (1-18:0, 2-16:1) transport, ER membrane-Golgi membrane (No2) | 3.5162e-11 prot_A0A3F2Y9F7 [cytoplasm] + pmet_r_3815 [endoplasmic reticulum membrane] -> phosphatidyl-L-serine (1-18:0, 2-16:1) [Golgi membrane] | several | - | A0A3F2Y9F7_DEKBR | -
phosphatidyl-L-serine (1-18:0, 2-16:1) transport, ER membrane-Golgi membrane (reversible) (arm) | phosphatidyl-L-serine (1-18:0, 2-16:1) -> pmet_r_3815_REV | Golgi membrane | - | A0A3F2Y9U2_DEKBR or A0A3F2Y9F7_DEKBR | -
phosphatidyl-L-serine (1-18:0, 2-16:1) transport, ER membrane-Golgi membrane (reversible) (No1) | 3.5162e-11 prot_A0A3F2Y9U2 [cytoplasm] + pmet_r_3815_REV [Golgi membrane] -> phosphatidyl-L-serine (1-18:0, 2-16:1) [endoplasmic reticulum membrane] | several | - | A0A3F2Y9U2_DEKBR | -
phosphatidyl-L-serine (1-18:0, 2-16:1) [endoplasmic reticulum membrane] SLIME rxn | phosphatidyl-L-serine (1-18:0, 2-16:1) [endoplasmic reticulum membrane] -> 0.762018 phosphatidyl-L-serine backbone [endoplasmic reticulum membrane] + 0.254413 C16:1 chain [cytoplasm] + 0.284483 C18:0 chain [cytoplasm] | several | - | - | -
phosphatidyl-L-serine (1-18:0, 2-16:1) transport, ER membrane-mitochondrial membrane | phosphatidyl-L-serine (1-18:0, 2-16:1) [endoplasmic reticulum membrane] -> phosphatidyl-L-serine (1-18:0, 2-16:1) [mitochondrial membrane] | several | - | - | -
phosphatidyl-L-serine (1-18:0, 2-16:1) transport, ER membrane-mitochondrial membrane (reversible) | phosphatidyl-L-serine (1-18:0, 2-16:1) [mitochondrial membrane] -> phosphatidyl-L-serine (1-18:0, 2-16:1) [endoplasmic reticulum membrane] | several | - | - | -
phosphatidyl-L-serine (1-18:0, 2-16:1) transport, ER membrane-vacuolar membrane | phosphatidyl-L-serine (1-18:0, 2-16:1) [endoplasmic reticulum membrane] -> phosphatidyl-L-serine (1-18:0, 2-16:1) [vacuolar membrane] | several | - | - | -
phosphatidyl-L-serine (1-18:0, 2-16:1) transport, ER membrane-vacuolar membrane (reversible) | phosphatidyl-L-serine (1-18:0, 2-16:1) [vacuolar membrane] -> phosphatidyl-L-serine (1-18:0, 2-16:1) [endoplasmic reticulum membrane] | several | - | - | -
phosphatidyl-L-serine (1-18:0, 2-16:1) transport, ER membrane-Golgi membrane (arm) | phosphatidyl-L-serine (1-18:0, 2-16:1) -> pmet_r_3815 | endoplasmic reticulum membrane | - | A0A3F2Y9U2_DEKBR or A0A3F2Y9F7_DEKBR | -
phosphatidyl-L-serine (1-18:0, 2-16:1) transport, ER membrane-Golgi membrane (No1) | 3.5162e-11 prot_A0A3F2Y9U2 [cytoplasm] + pmet_r_3815 [endoplasmic reticulum membrane] -> phosphatidyl-L-serine (1-18:0, 2-16:1) [Golgi membrane] | several | - | A0A3F2Y9U2_DEKBR | -
phosphatidyl-L-serine (1-18:0, 2-16:1) transport, ER membrane-cell envelope (No1) | phosphatidyl-L-serine (1-18:0, 2-16:1) [endoplasmic reticulum membrane] + 3.5162e-11 prot_A0A3F2Y9U2 [cytoplasm] -> phosphatidyl-L-serine (1-18:0, 2-16:1) [cell envelope] | several | - | A0A3F2Y9U2_DEKBR | -
phosphatidyl-L-serine (1-18:0, 2-16:1) transport, ER membrane-cell envelope (reversible) (No1) | phosphatidyl-L-serine (1-18:0, 2-16:1) [cell envelope] + 3.5162e-11 prot_A0A3F2Y9U2 [cytoplasm] -> phosphatidyl-L-serine (1-18:0, 2-16:1) [endoplasmic reticulum membrane] | several | - | A0A3F2Y9U2_DEKBR | -
phosphatidyl-L-serine (1-18:0, 2-16:1) transport, ER membrane-Golgi membrane (reversible) (No2) | 3.5162e-11 prot_A0A3F2Y9F7 [cytoplasm] + pmet_r_3815_REV [Golgi membrane] -> phosphatidyl-L-serine (1-18:0, 2-16:1) [endoplasmic reticulum membrane] | several | - | A0A3F2Y9F7_DEKBR | -
phosphatidyl-L-serine (1-18:1, 2-16:1) transport, ER membrane-Golgi membrane (No2) | 3.5162e-11 prot_A0A3F2Y9F7 [cytoplasm] + pmet_r_3816 [endoplasmic reticulum membrane] -> phosphatidyl-L-serine (1-18:1, 2-16:1) [Golgi membrane] | several | - | A0A3F2Y9F7_DEKBR | -
phosphatidyl-L-serine (1-18:1, 2-16:1) transport, ER membrane-Golgi membrane (reversible) (arm) | phosphatidyl-L-serine (1-18:1, 2-16:1) -> pmet_r_3816_REV | Golgi membrane | - | A0A3F2Y9U2_DEKBR or A0A3F2Y9F7_DEKBR | -
phosphatidyl-L-serine (1-18:1, 2-16:1) transport, ER membrane-Golgi membrane (reversible) (No1) | 3.5162e-11 prot_A0A3F2Y9U2 [cytoplasm] + pmet_r_3816_REV [Golgi membrane] -> phosphatidyl-L-serine (1-18:1, 2-16:1) [endoplasmic reticulum membrane] | several | - | A0A3F2Y9U2_DEKBR | -
phosphatidyl-L-serine (1-18:1, 2-16:1) [endoplasmic reticulum membrane] SLIME rxn | phosphatidyl-L-serine (1-18:1, 2-16:1) [endoplasmic reticulum membrane] -> 0.760002 phosphatidyl-L-serine backbone [endoplasmic reticulum membrane] + 0.254413 C16:1 chain [cytoplasm] + 0.282467 C18:1 chain [cytoplasm] | several | - | - | -
phosphatidyl-L-serine (1-18:1, 2-16:1) transport, ER membrane-mitochondrial membrane | phosphatidyl-L-serine (1-18:1, 2-16:1) [endoplasmic reticulum membrane] -> phosphatidyl-L-serine (1-18:1, 2-16:1) [mitochondrial membrane] | several | - | - | -
phosphatidyl-L-serine (1-18:1, 2-16:1) transport, ER membrane-mitochondrial membrane (reversible) | phosphatidyl-L-serine (1-18:1, 2-16:1) [mitochondrial membrane] -> phosphatidyl-L-serine (1-18:1, 2-16:1) [endoplasmic reticulum membrane] | several | - | - | -
phosphatidyl-L-serine (1-18:1, 2-16:1) transport, ER membrane-vacuolar membrane | phosphatidyl-L-serine (1-18:1, 2-16:1) [endoplasmic reticulum membrane] -> phosphatidyl-L-serine (1-18:1, 2-16:1) [vacuolar membrane] | several | - | - | -
phosphatidyl-L-serine (1-18:1, 2-16:1) transport, ER membrane-vacuolar membrane (reversible) | phosphatidyl-L-serine (1-18:1, 2-16:1) [vacuolar membrane] -> phosphatidyl-L-serine (1-18:1, 2-16:1) [endoplasmic reticulum membrane] | several | - | - | -
phosphatidyl-L-serine (1-18:1, 2-16:1) transport, ER membrane-Golgi membrane (arm) | phosphatidyl-L-serine (1-18:1, 2-16:1) -> pmet_r_3816 | endoplasmic reticulum membrane | - | A0A3F2Y9U2_DEKBR or A0A3F2Y9F7_DEKBR | -
phosphatidyl-L-serine (1-18:1, 2-16:1) transport, ER membrane-Golgi membrane (No1) | 3.5162e-11 prot_A0A3F2Y9U2 [cytoplasm] + pmet_r_3816 [endoplasmic reticulum membrane] -> phosphatidyl-L-serine (1-18:1, 2-16:1) [Golgi membrane] | several | - | A0A3F2Y9U2_DEKBR | -
phosphatidyl-L-serine (1-18:1, 2-16:1) transport, ER membrane-cell envelope (No1) | phosphatidyl-L-serine (1-18:1, 2-16:1) [endoplasmic reticulum membrane] + 3.5162e-11 prot_A0A3F2Y9U2 [cytoplasm] -> phosphatidyl-L-serine (1-18:1, 2-16:1) [cell envelope] | several | - | A0A3F2Y9U2_DEKBR | -
phosphatidyl-L-serine (1-18:1, 2-16:1) transport, ER membrane-cell envelope (reversible) (No1) | phosphatidyl-L-serine (1-18:1, 2-16:1) [cell envelope] + 3.5162e-11 prot_A0A3F2Y9U2 [cytoplasm] -> phosphatidyl-L-serine (1-18:1, 2-16:1) [endoplasmic reticulum membrane] | several | - | A0A3F2Y9U2_DEKBR | -
phosphatidyl-L-serine (1-18:1, 2-16:1) transport, ER membrane-Golgi membrane (reversible) (No2) | 3.5162e-11 prot_A0A3F2Y9F7 [cytoplasm] + pmet_r_3816_REV [Golgi membrane] -> phosphatidyl-L-serine (1-18:1, 2-16:1) [endoplasmic reticulum membrane] | several | - | A0A3F2Y9F7_DEKBR | -
phosphatidyl-L-serine (1-16:0, 2-18:1) transport, ER membrane-Golgi membrane (No2) | 3.5162e-11 prot_A0A3F2Y9F7 [cytoplasm] + pmet_r_3817 [endoplasmic reticulum membrane] -> phosphatidyl-L-serine (1-16:0, 2-18:1) [Golgi membrane] | several | - | A0A3F2Y9F7_DEKBR | -
phosphatidyl-L-serine (1-16:0, 2-18:1) transport, ER membrane-Golgi membrane (reversible) (arm) | phosphatidyl-L-serine (1-16:0, 2-18:1) -> pmet_r_3817_REV | Golgi membrane | - | A0A3F2Y9U2_DEKBR or A0A3F2Y9F7_DEKBR | -
phosphatidyl-L-serine (1-16:0, 2-18:1) transport, ER membrane-Golgi membrane (reversible) (No1) | 3.5162e-11 prot_A0A3F2Y9U2 [cytoplasm] + pmet_r_3817_REV [Golgi membrane] -> phosphatidyl-L-serine (1-16:0, 2-18:1) [endoplasmic reticulum membrane] | several | - | A0A3F2Y9U2_DEKBR | -
phosphatidyl-L-serine (1-16:0, 2-18:1) [endoplasmic reticulum membrane] SLIME rxn | phosphatidyl-L-serine (1-16:0, 2-18:1) [endoplasmic reticulum membrane] -> 0.762018 phosphatidyl-L-serine backbone [endoplasmic reticulum membrane] + 0.256429 C16:0 chain [cytoplasm] + 0.282467 C18:1 chain [cytoplasm] | several | - | - | -
phosphatidyl-L-serine (1-16:0, 2-18:1) transport, ER membrane-mitochondrial membrane | phosphatidyl-L-serine (1-16:0, 2-18:1) [endoplasmic reticulum membrane] -> phosphatidyl-L-serine (1-16:0, 2-18:1) [mitochondrial membrane] | several | - | - | -
phosphatidyl-L-serine (1-16:0, 2-18:1) transport, ER membrane-mitochondrial membrane (reversible) | phosphatidyl-L-serine (1-16:0, 2-18:1) [mitochondrial membrane] -> phosphatidyl-L-serine (1-16:0, 2-18:1) [endoplasmic reticulum membrane] | several | - | - | -
phosphatidyl-L-serine (1-16:0, 2-18:1) transport, ER membrane-vacuolar membrane | phosphatidyl-L-serine (1-16:0, 2-18:1) [endoplasmic reticulum membrane] -> phosphatidyl-L-serine (1-16:0, 2-18:1) [vacuolar membrane] | several | - | - | -
phosphatidyl-L-serine (1-16:0, 2-18:1) transport, ER membrane-vacuolar membrane (reversible) | phosphatidyl-L-serine (1-16:0, 2-18:1) [vacuolar membrane] -> phosphatidyl-L-serine (1-16:0, 2-18:1) [endoplasmic reticulum membrane] | several | - | - | -
phosphatidyl-L-serine (1-16:0, 2-18:1) transport, ER membrane-Golgi membrane (arm) | phosphatidyl-L-serine (1-16:0, 2-18:1) -> pmet_r_3817 | endoplasmic reticulum membrane | - | A0A3F2Y9U2_DEKBR or A0A3F2Y9F7_DEKBR | -
phosphatidyl-L-serine (1-16:0, 2-18:1) transport, ER membrane-Golgi membrane (No1) | 3.5162e-11 prot_A0A3F2Y9U2 [cytoplasm] + pmet_r_3817 [endoplasmic reticulum membrane] -> phosphatidyl-L-serine (1-16:0, 2-18:1) [Golgi membrane] | several | - | A0A3F2Y9U2_DEKBR | -
phosphatidyl-L-serine (1-16:0, 2-18:1) transport, ER membrane-cell envelope (No1) | phosphatidyl-L-serine (1-16:0, 2-18:1) [endoplasmic reticulum membrane] + 3.5162e-11 prot_A0A3F2Y9U2 [cytoplasm] -> phosphatidyl-L-serine (1-16:0, 2-18:1) [cell envelope] | several | - | A0A3F2Y9U2_DEKBR | -
phosphatidyl-L-serine (1-16:0, 2-18:1) transport, ER membrane-cell envelope (reversible) (No1) | phosphatidyl-L-serine (1-16:0, 2-18:1) [cell envelope] + 3.5162e-11 prot_A0A3F2Y9U2 [cytoplasm] -> phosphatidyl-L-serine (1-16:0, 2-18:1) [endoplasmic reticulum membrane] | several | - | A0A3F2Y9U2_DEKBR | -
phosphatidyl-L-serine (1-16:0, 2-18:1) transport, ER membrane-Golgi membrane (reversible) (No2) | 3.5162e-11 prot_A0A3F2Y9F7 [cytoplasm] + pmet_r_3817_REV [Golgi membrane] -> phosphatidyl-L-serine (1-16:0, 2-18:1) [endoplasmic reticulum membrane] | several | - | A0A3F2Y9F7_DEKBR | -
phosphatidyl-L-serine (1-16:1, 2-18:1) transport, ER membrane-Golgi membrane (No2) | 3.5162e-11 prot_A0A3F2Y9F7 [cytoplasm] + pmet_r_3818 [endoplasmic reticulum membrane] -> phosphatidyl-L-serine (1-16:1, 2-18:1) [Golgi membrane] | several | - | A0A3F2Y9F7_DEKBR | -
phosphatidyl-L-serine (1-16:1, 2-18:1) transport, ER membrane-Golgi membrane (reversible) (arm) | phosphatidyl-L-serine (1-16:1, 2-18:1) -> pmet_r_3818_REV | Golgi membrane | - | A0A3F2Y9U2_DEKBR or A0A3F2Y9F7_DEKBR | -
phosphatidyl-L-serine (1-16:1, 2-18:1) transport, ER membrane-Golgi membrane (reversible) (No1) | 3.5162e-11 prot_A0A3F2Y9U2 [cytoplasm] + pmet_r_3818_REV [Golgi membrane] -> phosphatidyl-L-serine (1-16:1, 2-18:1) [endoplasmic reticulum membrane] | several | - | A0A3F2Y9U2_DEKBR | -
phosphatidyl-L-serine (1-16:1, 2-18:1) [endoplasmic reticulum membrane] SLIME rxn | phosphatidyl-L-serine (1-16:1, 2-18:1) [endoplasmic reticulum membrane] -> 0.760002 phosphatidyl-L-serine backbone [endoplasmic reticulum membrane] + 0.254413 C16:1 chain [cytoplasm] + 0.282467 C18:1 chain [cytoplasm] | several | - | - | -
phosphatidyl-L-serine (1-16:1, 2-18:1) transport, ER membrane-mitochondrial membrane | phosphatidyl-L-serine (1-16:1, 2-18:1) [endoplasmic reticulum membrane] -> phosphatidyl-L-serine (1-16:1, 2-18:1) [mitochondrial membrane] | several | - | - | -
phosphatidyl-L-serine (1-16:1, 2-18:1) transport, ER membrane-mitochondrial membrane (reversible) | phosphatidyl-L-serine (1-16:1, 2-18:1) [mitochondrial membrane] -> phosphatidyl-L-serine (1-16:1, 2-18:1) [endoplasmic reticulum membrane] | several | - | - | -
phosphatidyl-L-serine (1-16:1, 2-18:1) transport, ER membrane-vacuolar membrane | phosphatidyl-L-serine (1-16:1, 2-18:1) [endoplasmic reticulum membrane] -> phosphatidyl-L-serine (1-16:1, 2-18:1) [vacuolar membrane] | several | - | - | -
phosphatidyl-L-serine (1-16:1, 2-18:1) transport, ER membrane-vacuolar membrane (reversible) | phosphatidyl-L-serine (1-16:1, 2-18:1) [vacuolar membrane] -> phosphatidyl-L-serine (1-16:1, 2-18:1) [endoplasmic reticulum membrane] | several | - | - | -
phosphatidyl-L-serine (1-16:1, 2-18:1) transport, ER membrane-Golgi membrane (arm) | phosphatidyl-L-serine (1-16:1, 2-18:1) -> pmet_r_3818 | endoplasmic reticulum membrane | - | A0A3F2Y9U2_DEKBR or A0A3F2Y9F7_DEKBR | -
phosphatidyl-L-serine (1-16:1, 2-18:1) transport, ER membrane-Golgi membrane (No1) | 3.5162e-11 prot_A0A3F2Y9U2 [cytoplasm] + pmet_r_3818 [endoplasmic reticulum membrane] -> phosphatidyl-L-serine (1-16:1, 2-18:1) [Golgi membrane] | several | - | A0A3F2Y9U2_DEKBR | -
phosphatidyl-L-serine (1-16:1, 2-18:1) transport, ER membrane-cell envelope (No1) | phosphatidyl-L-serine (1-16:1, 2-18:1) [endoplasmic reticulum membrane] + 3.5162e-11 prot_A0A3F2Y9U2 [cytoplasm] -> phosphatidyl-L-serine (1-16:1, 2-18:1) [cell envelope] | several | - | A0A3F2Y9U2_DEKBR | -
phosphatidyl-L-serine (1-16:1, 2-18:1) transport, ER membrane-cell envelope (reversible) (No1) | phosphatidyl-L-serine (1-16:1, 2-18:1) [cell envelope] + 3.5162e-11 prot_A0A3F2Y9U2 [cytoplasm] -> phosphatidyl-L-serine (1-16:1, 2-18:1) [endoplasmic reticulum membrane] | several | - | A0A3F2Y9U2_DEKBR | -